Lipoprotein biosynthesis (diacylglyceryl transfer) in Methylacidimicrobium tartarophylax

Class: Protein modification. Proteins placed by automatic annotation (unreviewed entries).

Member: phosphatidylglycerol--prolipoprotein diacylglyceryl transferase (EC 2.5.1.145). Genes: lgt (MAMT_01102, A0A5E6MEN0)
  L-cysteinyl-[prolipoprotein] + a 1,2-diacyl-sn-glycero-3-phospho-(1'-sn-glycerol) = an S-1,2-diacyl-sn-glyceryl-L-cysteinyl-[prolipoprotein] + sn-glycerol 1-phosphate + H(+) [RHEA:56712]
